Organism: Prauserella marina. Proteins placed by automatic annotation (unreviewed entries).

Sub-pathway: (S)-ureidoglycolate from allantoate (aminidohydrolase route)
Step 1 of 1: allantoicase (EC 3.5.3.4). Genes: alc (SAMN05421630_102379, A0A222VLH8)
  allantoate + H2O = (S)-ureidoglycolate + urea [RHEA:11016]

Pathway: (S)-allantoin degradation (nitrogen metabolism) in Prauserella marina.
